Folate transport and metabolism - Rhodoblastus sp. SSC7
KEGG pathway rhj04981
Organism: Rhodoblastus sp. SSC7 (Prokaryotes > Bacteria > Alphaproteobacteria > Rhodoblastus)
The steps and any description are KEGG's general ones. This genome's genes are matched to them by orthology.
Only part of this genome's gene assignments is listed here.
Class: Organismal Systems > Digestive system

Genes:
- metH (HZY79_09870): methionine synthase [K00548; EC 2.1.1.13]
- HZY79_10685: thymidylate synthase [K00560; EC 2.1.1.45]
- HZY79_14490: serine hydroxymethyltransferase [K00600; EC 2.1.2.1]
- HZY79_08445: 5-formyltetrahydrofolate cyclo-ligase [K01934; EC 6.3.3.2]
